L-methionine salvage cycle I (bacteria and plants)

Organism: Manihot esculenta
Source: CassavaCyc enzyme list, placed on PMN pathways by enzyme name (computationally predicted pathway/genome database)

Identifier: PWY-7528
Synonyms: 5'-methylthioadenosine cycle; MTA cycle; Yang cycle
Pathway class: L-methionine Salvage
Sub-pathways: S-methyl-5'-thioadenosine degradation I; spermidine biosynthesis I; S-adenosyl-L-methionine biosynthesis
Evidence in the reference record: computational

Summary (from the reference record of this pathway):
The biosynthesis of several important metabolites involves the consumption of L-methionine through the utilization of S-adenosyl-L-methionine (SAM), in a reaction that releases S-methyl-5'-thioadenosine (MTA). These metabilites include polyamines (see spermine biosynthesis, spermidine biosynthesis I and aminopropylcadaverine biosynthesis), ethene (see ethylene biosynthesis I (plants)), and bacterial auto-inducers (see autoinducer AI-1 biosynthesis). S-methyl-5'-thioadenosine is a strong inhibitor of polyamine biosynthesis and transmethylation reactions, and its concentration is tightly regulated through the methionine salvage cycle, where MTA is recycled through a series of reactions back to L-methionine. The methionine salvage pathway, also called the Yang cycle, is present with some variations in all types of organisms [PMID 19946895] (Escherichia coli is a notorious exception). It has been partially characterized from a number of organisms, including bacteria [PMID 8227039, 7852397, 8694776, 9880484, 11371200], plants, yeast [PMID 3906034], protozoal parasites [PMID 8585735, 11443076] and rat [PMID 7007366, 7068632, 7852397]. The pathway was best studied in the Gram-negative bacterium Klebsiella pneumoniae. While most of the pathway is conserved among all organisms, several variants exist that differ in the initial steps of the pathway, between S-methyl-5'-thioadenosine (MTA) and 5-(methylthio)ribulose 1-phosphate (MTRP). These variants, describing bacteria and plants, higher eukaryotes, and protozoa, are described by several pathways under S-methyl-5'-thioadenosine Degradation. This metabolic differences in the early steps of the methionine salvage pathway are being exploited for developing new drugs targeted against pathogenic microorganisms [PMID 2854458, 2153115, 1929327]. Several variants of the methionine salvage cycle are available in MetaCyc. The pathway shown here operates in bacteria and plants and includes polyamine biosynthesis. About This Pathway The pathway shown here depicts the formation of MTA by the production of the polyamine spermidine, although MTA is also formed during the biosynthesis of other polyamines. Unlike in higher eukaryotes, where the recycling of MTA to methionine starts with phosphorolytic cleavage by EC 2.4.2.28, S-methyl-5′-thioadenosine phosphorylase to yield S-(methyl-5-thio-α-D-ribose 1-phosphate, in most bacteria and plants this conversion is achieved by the action of two enzymes - EC 3.2.2.16, methylthioadenosine nucleosidase and EC 2.7.1.100, S-methyl-5-thioribose kinase, via the intermediate S-methyl-5-thio-D-ribose [PMID 8694776, 10574451] (see S-methyl-5'-thioadenosine degradation I). Once S-(methyl-5-thio-α-D-ribose 1-phosphate is formed, it is recycled back to L-methionine in 6 steps, comprising an isomerase, a dehydratase, an enolase, a phosphatase, an oxygenase, and a transaminase. The last enzyme, a glutamine-dependent transaminase, produces the byproduct 2-oxoglutaramate, which is believed to be toxic. Thus an additional enzyme, an ω-amidase that converts the latter to 2-oxoglutarate, is also considered a part of the pathway [PMID 24837359]. A few notes of interest about the enzymes of this pathway At least in some strains, such as Bacillus subtilis, EC 5.3.2.5, 2,3-diketo-5-methylthiopentyl-1-phosphate enolase, is a one of the few members of the RubisCO protein family [PMID 17352497]. The reaction catalyzed by EC 1.13.11.54, acireductone dioxygenase [iron(II)-requiring], can occur non-enzymatically in the presence of air. It is yet unknown whether the non-enzymatic reaction occurs in vivo [PMID 7852397]. If the enzyme that usually catalyzes this reaction binds a Ni2+ instead of Fe2+, it catalyzes a different reaction (EC 1.13.11.53, acireductone dioxygenase (Ni2+-requiring)), forming a shunt of the methionine salvage pathway (see 3-methylthiopropanoate biosynthesis) [PMID 7852397, 9880484, 11371200]. While the purpose of this shunt is yet unknown, it has been suggested that it may provide a mechanism for regulating L-methionine levels in vivo [PMID 11371200]. In some organisms, such as Klebsiella oxytoca, the reactions catalyzed by EC 5.3.2.5, 2,3-diketo-5-methylthiopentyl-1-phosphate enolase (MtnW) and EC 3.1.3.87, 2-hydroxy-3-keto-5-methylthiopentenyl-1-phosphate phosphatase (MtnX) are catalyzed by a single enzyme, EC 3.1.3.77, acireductone synthase (MtnC).

Reactions in order:
[S-adenosyl-L-methionine biosynthesis]
1. ATP + L-methionine + H2O => S-adenosyl-L-methionine + phosphate + diphosphate (EC 2.5.1.6; S-ADENMETSYN-RXN)
   enzyme: methionine adenosyltransferase, encoded by Manes.05G010500, Manes.08G108200, Manes.04G014500, Manes.09G065200, Manes.01G233200, Manes.08G011500
[spermidine biosynthesis I]
2. S-adenosyl-L-methionine + H+ => S-adenosyl 3-(methylsulfanyl)propylamine + CO2 (EC 4.1.1.50; SAMDECARB-RXN)
   enzyme: S-adenosylmethionine decarboxylase, encoded by Manes.03G187700, Manes.06G077000, Manes.01G106600, Manes.02G063500, Manes.15G020400, Manes.14G094000, Manes.14G114100
3. putrescine + S-adenosyl 3-(methylsulfanyl)propylamine => H+ + spermidine + S-methyl-5'-thioadenosine (EC 2.5.1.16; SPERMIDINESYN-RXN)
   enzyme: spermidine synthase, encoded by Manes.12G030300, Manes.03G070200, Manes.13G031400, Manes.06G103200, Manes.06G158700, Manes.14G061900, Manes.14G067700
[S-methyl-5'-thioadenosine degradation I]
4. S-methyl-5'-thioadenosine + H2O => 5-(methylsulfanyl)-D-ribose + adenine (EC 3.2.2.9, 3.2.2.16; METHYLTHIOADENOSINE-NUCLEOSIDASE-RXN)
   enzyme: 5'-methylthioadenosine nucleosidase, encoded by Manes.04G078800
5. ATP + 5-(methylsulfanyl)-D-ribose => H+ + ADP + S-methyl-5-thio-α-D-ribose 1-phosphate (EC 2.7.1.100; 5-METHYLTHIORIBOSE-KINASE-RXN)
   enzyme: MTR kinase, encoded by Manes.07G071000, Manes.07G071100, Manes.07G071116

Genes (24): Manes.05G010500, Manes.08G108200, Manes.04G014500, Manes.09G065200, Manes.01G233200, Manes.08G011500, Manes.03G187700, Manes.06G077000, Manes.01G106600, Manes.02G063500, Manes.15G020400, Manes.14G094000, Manes.14G114100, Manes.12G030300, Manes.03G070200, Manes.13G031400, Manes.06G103200, Manes.06G158700, Manes.14G061900, Manes.14G067700, Manes.04G078800, Manes.07G071000, Manes.07G071100, Manes.07G071116
